One subsystem of AGORA2 Lachnospiraceae nov ERR1203964, a genome-scale metabolic model of Lachnospiraceae nov ERR1203964, version 2.01: 4 reactions and 4 genes.
Reactions are grouped by the subsystem they have in other AGORA2 strains.

1. Oxaloacetate Decarboxylase, EC 1.1.1.38, 1.1.1.40, 4.1.1.-, 4.1.1.3
   proton + Oxaloacetate => Carbon dioxide + Pyruvate  (cytoplasm)
   Genes: ERR1203964.contigs.RAST.CDS.3013 or ERR1203964.contigs.RAST.CDS.3014

2. ATP:(R)-Glycerate 3-Phosphotransferase Ec:2.7.1.31
   ATP + D-glycerate => 3-Phospho-D-glycerate + ADP + proton  (cytoplasm)
   Genes: ERR1203964.contigs.RAST.CDS.2060

3. Isocitrate:NADP+ Oxidoreductase (Decarboxylating) Ec:1.1.1.42
   Isocitrate + Nicotinamide adenine dinucleotide phosphate <=> oxalatosuccinate(3-) + proton + Nicotinamide adenine dinucleotide phosphate - reduced  (cytoplasm)
   Genes: ERR1203964.contigs.RAST.CDS.955

4. Oxalosuccinate:NADP+ Oxidoreductase (Decarboxylating) Ec:1.1.1.42
   oxalatosuccinate(3-) + proton => 2-Oxoglutarate + Carbon dioxide  (cytoplasm)
   Genes: ERR1203964.contigs.RAST.CDS.955

Genes: ERR1203964.contigs.RAST.CDS.3013, ERR1203964.contigs.RAST.CDS.3014, ERR1203964.contigs.RAST.CDS.955, ERR1203964.contigs.RAST.CDS.2060

Subsystem: Unassigned